Regulon: PGSC0003DMG400000064 targets
Species: Solanum tuberosum
Database: PlantRegMap
Method: promoter motif matches that lie in conserved elements or pass the FunTFBS conservation filter

Targets with a functional binding site (FunTFBS) (34):
PGSC0003DMG400001896, PGSC0003DMG400002151, PGSC0003DMG400002327, PGSC0003DMG400005649, PGSC0003DMG400005997, PGSC0003DMG400006146, PGSC0003DMG400010226, PGSC0003DMG400013525, PGSC0003DMG400015524, PGSC0003DMG400016446, PGSC0003DMG400016928, PGSC0003DMG400017720, PGSC0003DMG400017762, PGSC0003DMG400021966, PGSC0003DMG400022063, PGSC0003DMG400023027, PGSC0003DMG400023096, PGSC0003DMG400023159, PGSC0003DMG400024176, PGSC0003DMG400024459, PGSC0003DMG400024699, PGSC0003DMG400025063, PGSC0003DMG400026213, PGSC0003DMG400028603, PGSC0003DMG400028710,
PGSC0003DMG400028972, PGSC0003DMG400031104, PGSC0003DMG400033065, PGSC0003DMG400036901, PGSC0003DMG400042108, PGSC0003DMG401018785, PGSC0003DMG401032161, PGSC0003DMG402031322, PGSC0003DMG402032161

Targets with a motif in a conserved element (50):
PGSC0003DMG400000404, PGSC0003DMG400002645, PGSC0003DMG400003085, PGSC0003DMG400003908, PGSC0003DMG400004010, PGSC0003DMG400006362, PGSC0003DMG400007123, PGSC0003DMG400007384, PGSC0003DMG400007521, PGSC0003DMG400007569, PGSC0003DMG400008056, PGSC0003DMG400008418, PGSC0003DMG400009186, PGSC0003DMG400009370, PGSC0003DMG400011250, PGSC0003DMG400011347, PGSC0003DMG400013260, PGSC0003DMG400014362, PGSC0003DMG400015760, PGSC0003DMG400015801, PGSC0003DMG400016837, PGSC0003DMG400017301, PGSC0003DMG400017309, PGSC0003DMG400018129, PGSC0003DMG400018362,
PGSC0003DMG400019154, PGSC0003DMG400019236, PGSC0003DMG400019413, PGSC0003DMG400021325, PGSC0003DMG400023518, PGSC0003DMG400024507, PGSC0003DMG400026267, PGSC0003DMG400027046, PGSC0003DMG400028140, PGSC0003DMG400029552, PGSC0003DMG400030410, PGSC0003DMG400031816, PGSC0003DMG400035274, PGSC0003DMG400039966, PGSC0003DMG400040483, PGSC0003DMG400041436, PGSC0003DMG401001401, PGSC0003DMG401014462, PGSC0003DMG401016183, PGSC0003DMG401016935, PGSC0003DMG401034099, PGSC0003DMG402010654, PGSC0003DMG402019059, PGSC0003DMG403024899, PGSC0003DMG404008678
